A KEGG organism pathway
Organism: Blattabacterium cuenoti (Prokaryotes > Bacteria > Bacteroidota > Blattabacterium)
Genes are placed on KEGG's reference pathway by orthology. The organism may not use every step.

[Genes]
- mutS (BPAA_471): DNA mismatch repair protein MutS [K03555]
- mutL (BPAA_089): DNA mismatch repair protein MutL [K03572]
- uvrD (BPAA_496): ATP-dependent DNA helicase [K03657; EC 5.6.2.4]
- dnaE (BPAA_332): DNA polymerase III subunit alpha [K02337; EC 2.7.7.7]
- dnaN (BPAA_584): DNA polymerase III subunit beta [K02338; EC 2.7.7.7]
- dnaX (BPAA_049): DNA polymerase III subunit gamma/tau [K02343; EC 2.7.7.7]
- dnaQ (BPAA_107): DNA polymerase III subunit epsilon [K02342; EC 2.7.7.7]
- ligA (BPAA_311): DNA ligase [K01972; EC 6.5.1.2]

This pathway is Mismatch repair - Blattabacterium cuenoti.
KEGG pathway blp03430
Class: Genetic Information Processing > Replication and repair
